RNA biosynthesis > organelle machinery > RNA polymerase activities > plastid-encoded RNA polymerase (PEP) complex > regulatory co-factor components > component TAC9
Miscanthus sinensis, MapMan bin assignment (PLAZA 5.0)

Identifier: 15.6.1.2.3.3
Parent bin: RNA biosynthesis > organelle machinery > RNA polymerase activities > plastid-encoded RNA polymerase (PEP) complex > regulatory co-factor components

Genes assigned to this bin (1):
- Misin06G402300
